Carubv10014553m.g targets
Capsella rubella, PlantRegMap

Method: promoter scan with the factor's binding motif, no further support

Genes with the motif in their promoter (1241):
Carubv10014583m.g, Carubv10020081m.g, Carubv10000479m.g, Carubv10016344m.g, Carubv10003675m.g, Carubv10010811m.g, Carubv10026392m.g, Carubv10015804m.g, Carubv10002557m.g, Carubv10006433m.g, Carubv10012454m.g, Carubv10015376m.g, Carubv10017372m.g, Carubv10008608m.g, Carubv10015843m.g, Carubv10009327m.g, Carubv10001902m.g, Carubv10006468m.g, Carubv10022466m.g, Carubv10025324m.g, Carubv10027031m.g, Carubv10021944m.g, Carubv10007850m.g, Carubv10002985m.g, Carubv10020105m.g,
Carubv10023206m.g, Carubv10019383m.g, Carubv10010175m.g, Carubv10019685m.g, Carubv10028526m.g, Carubv10003780m.g, Carubv10000321m.g, Carubv10022155m.g, Carubv10012776m.g, Carubv10019187m.g, Carubv10008284m.g, Carubv10002312m.g, Carubv10007133m.g, Carubv10011333m.g, Carubv10005718m.g, Carubv10021538m.g, Carubv10003549m.g, Carubv10009857m.g, Carubv10009890m.g, Carubv10026962m.g, Carubv10000551m.g, Carubv10021404m.g, Carubv10019544m.g, Carubv10027599m.g, Carubv10023169m.g,
Carubv10011460m.g, Carubv10018925m.g, Carubv10023703m.g, Carubv10011261m.g, Carubv10007492m.g, Carubv10009080m.g, Carubv10002297m.g, Carubv10019957m.g, Carubv10025834m.g, Carubv10012722m.g, Carubv10021608m.g, Carubv10028314m.g, Carubv10020430m.g, Carubv10007198m.g, Carubv10010941m.g, Carubv10020767m.g, Carubv10014702m.g, Carubv10006691m.g, Carubv10000294m.g, Carubv10012420m.g, Carubv10022552m.g, Carubv10003614m.g, Carubv10013861m.g, Carubv10012217m.g, Carubv10020206m.g,
Carubv10022536m.g, Carubv10005068m.g, Carubv10010362m.g, Carubv10017903m.g, Carubv10007048m.g, Carubv10028055m.g, Carubv10000580m.g, Carubv10018320m.g, Carubv10016707m.g, Carubv10002472m.g, Carubv10016430m.g, Carubv10010493m.g, Carubv10012278m.g, Carubv10006809m.g, Carubv10019514m.g, Carubv10019193m.g, Carubv10019063m.g, Carubv10021208m.g, Carubv10003768m.g, Carubv10019529m.g, Carubv10021824m.g, Carubv10003699m.g, Carubv10006662m.g, Carubv10003745m.g, Carubv10014994m.g,
Carubv10018656m.g, Carubv10010738m.g, Carubv10010626m.g, Carubv10019405m.g, Carubv10014445m.g, Carubv10004146m.g, Carubv10015257m.g, Carubv10006735m.g, Carubv10020437m.g, Carubv10017767m.g, Carubv10000197m.g, Carubv10014969m.g, Carubv10008729m.g, Carubv10015788m.g, Carubv10024577m.g, Carubv10014670m.g, Carubv10014046m.g, Carubv10001838m.g, Carubv10018774m.g, Carubv10001836m.g, Carubv10014254m.g, Carubv10004663m.g, Carubv10009460m.g, Carubv10008126m.g, Carubv10007635m.g,
Carubv10021804m.g, Carubv10007938m.g, Carubv10003460m.g, Carubv10014741m.g, Carubv10017695m.g, Carubv10017285m.g, Carubv10012708m.g, Carubv10002517m.g, Carubv10021130m.g, Carubv10007039m.g, Carubv10018671m.g, Carubv10019696m.g, Carubv10006810m.g, Carubv10018445m.g, Carubv10009015m.g, Carubv10007559m.g, Carubv10006830m.g, Carubv10002204m.g, Carubv10021734m.g, Carubv10003259m.g, Carubv10003673m.g, Carubv10010423m.g, Carubv10021266m.g, Carubv10004519m.g, Carubv10027727m.g,
Carubv10022957m.g, Carubv10003486m.g, Carubv10018425m.g, Carubv10024059m.g, Carubv10025763m.g, Carubv10012804m.g, Carubv10016288m.g, Carubv10006615m.g, Carubv10003942m.g, Carubv10023572m.g, Carubv10020155m.g, Carubv10003205m.g, Carubv10003795m.g, Carubv10025148m.g, Carubv10003629m.g, Carubv10022545m.g, Carubv10004360m.g, Carubv10019286m.g, Carubv10028491m.g, Carubv10024250m.g, Carubv10020374m.g, Carubv10025496m.g, Carubv10027585m.g, Carubv10007841m.g, Carubv10027798m.g,
Carubv10020996m.g, Carubv10000898m.g, Carubv10010832m.g, Carubv10004661m.g, Carubv10013114m.g, Carubv10027688m.g, Carubv10010597m.g, Carubv10004480m.g, Carubv10011797m.g, Carubv10011987m.g, Carubv10005875m.g, Carubv10028453m.g, Carubv10009120m.g, Carubv10020569m.g, Carubv10002434m.g, Carubv10007188m.g, Carubv10012011m.g, Carubv10027423m.g, Carubv10003363m.g, Carubv10028438m.g, Carubv10013977m.g, Carubv10009754m.g, Carubv10004881m.g, Carubv10003051m.g, Carubv10012022m.g,
Carubv10025749m.g, Carubv10019690m.g, Carubv10000116m.g, Carubv10009591m.g, Carubv10016313m.g, Carubv10001370m.g, Carubv10000508m.g, Carubv10024861m.g, Carubv10008524m.g, Carubv10020127m.g, Carubv10021033m.g, Carubv10027742m.g, Carubv10026165m.g, Carubv10010355m.g, Carubv10012725m.g, Carubv10007682m.g, Carubv10024635m.g, Carubv10022554m.g, Carubv10025411m.g, Carubv10025605m.g, Carubv10018166m.g, Carubv10007592m.g, Carubv10024983m.g, Carubv10016429m.g, Carubv10005125m.g,
Carubv10007173m.g, Carubv10008238m.g, Carubv10002006m.g, Carubv10003064m.g, Carubv10028462m.g, Carubv10007172m.g, Carubv10016396m.g, Carubv10018017m.g, Carubv10018388m.g, Carubv10026100m.g, Carubv10006019m.g, Carubv10013865m.g, Carubv10015454m.g, Carubv10024678m.g, Carubv10020415m.g, Carubv10020665m.g, Carubv10012500m.g, Carubv10007961m.g, Carubv10013044m.g, Carubv10003214m.g, Carubv10022017m.g, Carubv10014647m.g, Carubv10025184m.g, Carubv10011375m.g, Carubv10010855m.g,
Carubv10019890m.g, Carubv10017645m.g, Carubv10016780m.g, Carubv10015430m.g, Carubv10018690m.g, Carubv10015976m.g, Carubv10007838m.g, Carubv10007015m.g, Carubv10006448m.g, Carubv10006816m.g, Carubv10000715m.g, Carubv10017586m.g, Carubv10000723m.g, Carubv10011195m.g, Carubv10003023m.g, Carubv10006731m.g, Carubv10008467m.g, Carubv10008649m.g, Carubv10015757m.g, Carubv10022172m.g, Carubv10027821m.g, Carubv10018551m.g, Carubv10018211m.g, Carubv10012014m.g, Carubv10001761m.g,
Carubv10015438m.g, Carubv10024496m.g, Carubv10012128m.g, Carubv10012779m.g, Carubv10024769m.g, Carubv10023125m.g, Carubv10022666m.g, Carubv10019053m.g, Carubv10017364m.g, Carubv10020135m.g, Carubv10017083m.g, Carubv10007296m.g, Carubv10024003m.g, Carubv10021414m.g, Carubv10019472m.g, Carubv10018303m.g, Carubv10012099m.g, Carubv10019139m.g, Carubv10019936m.g, Carubv10022343m.g, Carubv10024880m.g, Carubv10025227m.g, Carubv10023695m.g, Carubv10025490m.g, Carubv10005074m.g,
Carubv10025218m.g, Carubv10018948m.g, Carubv10011546m.g, Carubv10015120m.g, Carubv10019138m.g, Carubv10027622m.g, Carubv10004156m.g, Carubv10011929m.g, Carubv10010495m.g, Carubv10018151m.g, Carubv10006908m.g, Carubv10014649m.g, Carubv10009753m.g, Carubv10023591m.g, Carubv10022931m.g, Carubv10012385m.g, Carubv10015691m.g, Carubv10009654m.g, Carubv10000941m.g, Carubv10001149m.g, Carubv10013649m.g, Carubv10005315m.g, Carubv10019093m.g, Carubv10010377m.g, Carubv10000768m.g,
Carubv10013272m.g, Carubv10024178m.g, Carubv10002518m.g, Carubv10005035m.g, Carubv10008730m.g, Carubv10019360m.g, Carubv10015501m.g, Carubv10018761m.g, Carubv10003102m.g, Carubv10025596m.g, Carubv10012580m.g, Carubv10006266m.g, Carubv10010978m.g, Carubv10026133m.g, Carubv10013521m.g, Carubv10023785m.g, Carubv10011563m.g, Carubv10017448m.g, Carubv10011854m.g, Carubv10008337m.g, Carubv10025588m.g, Carubv10011737m.g, Carubv10012365m.g, Carubv10014186m.g, Carubv10026389m.g,
Carubv10000883m.g, Carubv10015448m.g, Carubv10028132m.g, Carubv10002941m.g, Carubv10021367m.g, Carubv10003725m.g, Carubv10001077m.g, Carubv10018612m.g, Carubv10015822m.g, Carubv10003887m.g, Carubv10017753m.g, Carubv10025398m.g, Carubv10024538m.g, Carubv10007766m.g, Carubv10002081m.g, Carubv10025309m.g, Carubv10024487m.g, Carubv10008682m.g, Carubv10005146m.g, Carubv10011002m.g, Carubv10007708m.g, Carubv10028307m.g, Carubv10028633m.g, Carubv10015696m.g, Carubv10016200m.g,
Carubv10011223m.g, Carubv10024959m.g, Carubv10027590m.g, Carubv10026808m.g, Carubv10013264m.g, Carubv10005515m.g, Carubv10028114m.g, Carubv10002816m.g, Carubv10018255m.g, Carubv10004780m.g, Carubv10005724m.g, Carubv10028594m.g, Carubv10024376m.g, Carubv10010854m.g, Carubv10015420m.g, Carubv10002445m.g, Carubv10019315m.g, Carubv10012421m.g, Carubv10010028m.g, Carubv10018296m.g, Carubv10013222m.g, Carubv10007450m.g, Carubv10003437m.g, Carubv10011874m.g, Carubv10022330m.g,
Carubv10023142m.g, Carubv10028298m.g, Carubv10011609m.g, Carubv10019796m.g, Carubv10012269m.g, Carubv10020507m.g, Carubv10006700m.g, Carubv10001255m.g, Carubv10021232m.g, Carubv10021508m.g, Carubv10002453m.g, Carubv10016134m.g, Carubv10002213m.g, Carubv10018555m.g, Carubv10007907m.g, Carubv10021849m.g, Carubv10006426m.g, Carubv10025768m.g, Carubv10015035m.g, Carubv10005182m.g, Carubv10003652m.g, Carubv10006730m.g, Carubv10022936m.g, Carubv10009411m.g, Carubv10027774m.g,
Carubv10024991m.g, Carubv10025092m.g, Carubv10028384m.g, Carubv10018237m.g, Carubv10005949m.g, Carubv10019711m.g, Carubv10022799m.g, Carubv10004025m.g, Carubv10004713m.g, Carubv10023568m.g, Carubv10015604m.g, Carubv10003335m.g, Carubv10022247m.g, Carubv10008832m.g, Carubv10009930m.g, Carubv10015187m.g, Carubv10013578m.g, Carubv10000713m.g, Carubv10013600m.g, Carubv10007069m.g, Carubv10021714m.g, Carubv10008360m.g, Carubv10016376m.g, Carubv10006224m.g, Carubv10027872m.g,
Carubv10016466m.g, Carubv10019337m.g, Carubv10000215m.g, Carubv10023192m.g, Carubv10003409m.g, Carubv10009063m.g, Carubv10025608m.g, Carubv10006575m.g, Carubv10008942m.g, Carubv10028689m.g, Carubv10002980m.g, Carubv10026881m.g, Carubv10000951m.g, Carubv10025669m.g, Carubv10025155m.g, Carubv10025338m.g, Carubv10008575m.g, Carubv10016368m.g, Carubv10012731m.g, Carubv10009490m.g, Carubv10023406m.g, Carubv10024810m.g, Carubv10007496m.g, Carubv10012497m.g, Carubv10019021m.g,
Carubv10005714m.g, Carubv10027954m.g, Carubv10027856m.g, Carubv10003895m.g, Carubv10004320m.g, Carubv10011826m.g, Carubv10007145m.g, Carubv10026034m.g, Carubv10025494m.g, Carubv10022092m.g, Carubv10004375m.g, Carubv10017716m.g, Carubv10023870m.g, Carubv10020747m.g, Carubv10002098m.g, Carubv10023819m.g, Carubv10016859m.g, Carubv10004870m.g, Carubv10022420m.g, Carubv10006971m.g, Carubv10006304m.g, Carubv10002247m.g, Carubv10003556m.g, Carubv10028061m.g, Carubv10025873m.g,
Carubv10006031m.g, Carubv10006790m.g, Carubv10015069m.g, Carubv10018486m.g, Carubv10022345m.g, Carubv10002982m.g, Carubv10024603m.g, Carubv10026071m.g, Carubv10025432m.g, Carubv10018158m.g, Carubv10021365m.g, Carubv10027360m.g, Carubv10001747m.g, Carubv10008472m.g, Carubv10021249m.g, Carubv10011285m.g, Carubv10013013m.g, Carubv10018477m.g, Carubv10010061m.g, Carubv10022709m.g, Carubv10006486m.g, Carubv10006965m.g, Carubv10001731m.g, Carubv10027985m.g, Carubv10018766m.g,
Carubv10028595m.g, Carubv10022530m.g, Carubv10004649m.g, Carubv10004509m.g, Carubv10010584m.g, Carubv10017457m.g, Carubv10023069m.g, Carubv10012692m.g, Carubv10001013m.g, Carubv10020383m.g, Carubv10004705m.g, Carubv10018195m.g, Carubv10025065m.g, Carubv10004491m.g, Carubv10003234m.g, Carubv10005759m.g, Carubv10025435m.g, Carubv10023433m.g, Carubv10022273m.g, Carubv10006195m.g, Carubv10016640m.g, Carubv10015092m.g, Carubv10019163m.g, Carubv10024721m.g, Carubv10004652m.g,
Carubv10016179m.g, Carubv10007601m.g, Carubv10017901m.g, Carubv10007334m.g, Carubv10016742m.g, Carubv10015656m.g, Carubv10018344m.g, Carubv10024798m.g, Carubv10008673m.g, Carubv10012556m.g, Carubv10021680m.g, Carubv10028186m.g, Carubv10000518m.g, Carubv10022469m.g, Carubv10007362m.g, Carubv10001313m.g, Carubv10002589m.g, Carubv10010281m.g, Carubv10005242m.g, Carubv10013675m.g, Carubv10006860m.g, Carubv10012545m.g, Carubv10022292m.g, Carubv10003683m.g, Carubv10012073m.g,
Carubv10001615m.g, Carubv10008341m.g, Carubv10014257m.g, Carubv10014675m.g, Carubv10001476m.g, Carubv10021845m.g, Carubv10012624m.g, Carubv10005556m.g, Carubv10007603m.g, Carubv10004403m.g, Carubv10001156m.g, Carubv10025467m.g, Carubv10025061m.g, Carubv10025418m.g, Carubv10005772m.g, Carubv10008939m.g, Carubv10005619m.g, Carubv10007184m.g, Carubv10024536m.g, Carubv10019297m.g, Carubv10018315m.g, Carubv10002414m.g, Carubv10020299m.g, Carubv10009421m.g, Carubv10022142m.g,
Carubv10003674m.g, Carubv10020713m.g, Carubv10016558m.g, Carubv10022326m.g, Carubv10011063m.g, Carubv10015842m.g, Carubv10027047m.g, Carubv10010216m.g, Carubv10006573m.g, Carubv10021520m.g, Carubv10024780m.g, Carubv10022373m.g, Carubv10001377m.g, Carubv10002598m.g, Carubv10004624m.g, Carubv10000237m.g, Carubv10025204m.g, Carubv10009385m.g, Carubv10027314m.g, Carubv10022291m.g, Carubv10017648m.g, Carubv10022933m.g, Carubv10016352m.g, Carubv10008099m.g, Carubv10021908m.g,
Carubv10011544m.g, Carubv10026936m.g, Carubv10025136m.g, Carubv10023414m.g, Carubv10012107m.g, Carubv10026986m.g, Carubv10003587m.g, Carubv10019816m.g, Carubv10005805m.g, Carubv10014739m.g, Carubv10015239m.g, Carubv10003537m.g, Carubv10001655m.g, Carubv10022533m.g, Carubv10000998m.g, Carubv10022029m.g, Carubv10021970m.g, Carubv10015718m.g, Carubv10000122m.g, Carubv10021298m.g, Carubv10015991m.g, Carubv10006629m.g, Carubv10004433m.g, Carubv10020354m.g, Carubv10004006m.g,
Carubv10014648m.g, Carubv10027900m.g, Carubv10008764m.g, Carubv10009724m.g, Carubv10010133m.g, Carubv10019705m.g, Carubv10016479m.g, Carubv10028420m.g, Carubv10011913m.g, Carubv10013203m.g, Carubv10004026m.g, Carubv10019546m.g, Carubv10004260m.g, Carubv10027509m.g, Carubv10012602m.g, Carubv10002618m.g, Carubv10006961m.g, Carubv10001131m.g, Carubv10010104m.g, Carubv10020490m.g, Carubv10007446m.g, Carubv10027145m.g, Carubv10024997m.g, Carubv10022816m.g, Carubv10015411m.g,
Carubv10004464m.g, Carubv10012351m.g, Carubv10003217m.g, Carubv10022427m.g, Carubv10018603m.g, Carubv10028252m.g, Carubv10005937m.g, Carubv10012085m.g, Carubv10001305m.g, Carubv10001703m.g, Carubv10020653m.g, Carubv10011945m.g, Carubv10024897m.g, Carubv10011003m.g, Carubv10005418m.g, Carubv10016325m.g, Carubv10002064m.g, Carubv10028292m.g, Carubv10008468m.g, Carubv10011955m.g, Carubv10010365m.g, Carubv10025078m.g, Carubv10025032m.g, Carubv10014679m.g, Carubv10006743m.g,
Carubv10003000m.g, Carubv10004336m.g, Carubv10003741m.g, Carubv10008713m.g, Carubv10008200m.g, Carubv10015350m.g, Carubv10023511m.g, Carubv10020064m.g, Carubv10018867m.g, Carubv10022467m.g, Carubv10010570m.g, Carubv10020375m.g, Carubv10011371m.g, Carubv10000072m.g, Carubv10011871m.g, Carubv10000067m.g, Carubv10022673m.g, Carubv10020608m.g, Carubv10027942m.g, Carubv10008127m.g, Carubv10020149m.g, Carubv10025957m.g, Carubv10012644m.g, Carubv10007980m.g, Carubv10015375m.g,
Carubv10004082m.g, Carubv10012726m.g, Carubv10012097m.g, Carubv10011733m.g, Carubv10003433m.g, Carubv10017549m.g, Carubv10001427m.g, Carubv10008122m.g, Carubv10005471m.g, Carubv10007713m.g, Carubv10024910m.g, Carubv10005191m.g, Carubv10022147m.g, Carubv10025836m.g, Carubv10015003m.g, Carubv10003841m.g, Carubv10000393m.g, Carubv10002543m.g, Carubv10027587m.g, Carubv10011519m.g, Carubv10024644m.g, Carubv10004662m.g, Carubv10027050m.g, Carubv10009329m.g, Carubv10017226m.g,
Carubv10011301m.g, Carubv10008255m.g, Carubv10024581m.g, Carubv10009435m.g, Carubv10024440m.g, Carubv10019379m.g, Carubv10013895m.g, Carubv10015293m.g, Carubv10009192m.g, Carubv10028228m.g, Carubv10016391m.g, Carubv10027312m.g, Carubv10019011m.g, Carubv10012205m.g, Carubv10006698m.g, Carubv10020692m.g, Carubv10004840m.g, Carubv10012716m.g, Carubv10024940m.g, Carubv10020275m.g, Carubv10012007m.g, Carubv10002053m.g, Carubv10010297m.g, Carubv10024530m.g, Carubv10003137m.g,
Carubv10011161m.g, Carubv10013805m.g, Carubv10026279m.g, Carubv10011912m.g, Carubv10006862m.g, Carubv10016476m.g, Carubv10023342m.g, Carubv10021156m.g, Carubv10020292m.g, Carubv10003280m.g, Carubv10007408m.g, Carubv10007479m.g, Carubv10010418m.g, Carubv10004035m.g, Carubv10021678m.g, Carubv10022819m.g, Carubv10024746m.g, Carubv10024413m.g, Carubv10011397m.g, Carubv10026456m.g, Carubv10021387m.g, Carubv10018693m.g, Carubv10028664m.g, Carubv10004459m.g, Carubv10003346m.g,
Carubv10025654m.g, Carubv10017123m.g, Carubv10002775m.g, Carubv10014609m.g, Carubv10001705m.g, Carubv10003149m.g, Carubv10007028m.g, Carubv10010006m.g, Carubv10002687m.g, Carubv10022219m.g, Carubv10002815m.g, Carubv10019246m.g, Carubv10015716m.g, Carubv10007973m.g, Carubv10024067m.g, Carubv10006353m.g, Carubv10001238m.g, Carubv10016231m.g, Carubv10013524m.g, Carubv10025925m.g, Carubv10001419m.g, Carubv10013806m.g, Carubv10021495m.g, Carubv10021270m.g, Carubv10026512m.g,
Carubv10003213m.g, Carubv10008463m.g, Carubv10015526m.g, Carubv10023232m.g, Carubv10006561m.g, Carubv10021990m.g, Carubv10011847m.g, Carubv10017183m.g, Carubv10026919m.g, Carubv10011837m.g, Carubv10021466m.g, Carubv10014510m.g, Carubv10020251m.g, Carubv10017007m.g, Carubv10028050m.g, Carubv10016855m.g, Carubv10022077m.g, Carubv10018988m.g, Carubv10016706m.g, Carubv10002904m.g, Carubv10024378m.g, Carubv10016687m.g, Carubv10007223m.g, Carubv10002302m.g, Carubv10018956m.g,
Carubv10022067m.g, Carubv10027492m.g, Carubv10015735m.g, Carubv10024181m.g, Carubv10007678m.g, Carubv10015737m.g, Carubv10012693m.g, Carubv10018191m.g, Carubv10007177m.g, Carubv10026815m.g, Carubv10003650m.g, Carubv10006986m.g, Carubv10003479m.g, Carubv10001076m.g, Carubv10018658m.g, Carubv10007245m.g, Carubv10003422m.g, Carubv10021602m.g, Carubv10015334m.g, Carubv10018596m.g, Carubv10009258m.g, Carubv10014405m.g, Carubv10027510m.g, Carubv10018373m.g, Carubv10018258m.g,
Carubv10028335m.g, Carubv10025115m.g, Carubv10003791m.g, Carubv10000884m.g, Carubv10018094m.g, Carubv10027066m.g, Carubv10013038m.g, Carubv10019455m.g, Carubv10027459m.g, Carubv10022371m.g, Carubv10006591m.g, Carubv10023892m.g, Carubv10017178m.g, Carubv10016984m.g, Carubv10012166m.g, Carubv10001657m.g, Carubv10006802m.g, Carubv10027552m.g, Carubv10019902m.g, Carubv10024783m.g, Carubv10006952m.g, Carubv10006729m.g, Carubv10015630m.g, Carubv10018673m.g, Carubv10020431m.g,
Carubv10020974m.g, Carubv10003715m.g, Carubv10019249m.g, Carubv10019079m.g, Carubv10012397m.g, Carubv10012789m.g, Carubv10001916m.g, Carubv10019581m.g, Carubv10013778m.g, Carubv10005533m.g, Carubv10028506m.g, Carubv10009736m.g, Carubv10000168m.g, Carubv10012159m.g, Carubv10025632m.g, Carubv10016896m.g, Carubv10009634m.g, Carubv10014863m.g, Carubv10009793m.g, Carubv10015998m.g, Carubv10014646m.g, Carubv10009047m.g, Carubv10024683m.g, Carubv10006222m.g, Carubv10020756m.g,
Carubv10009969m.g, Carubv10025200m.g, Carubv10018579m.g, Carubv10004492m.g, Carubv10025113m.g, Carubv10014688m.g, Carubv10025340m.g, Carubv10018144m.g, Carubv10027386m.g, Carubv10007540m.g, Carubv10021245m.g, Carubv10026692m.g, Carubv10024711m.g, Carubv10008948m.g, Carubv10006356m.g, Carubv10023969m.g, Carubv10010114m.g, Carubv10011890m.g, Carubv10004580m.g, Carubv10023345m.g, Carubv10024499m.g, Carubv10014821m.g, Carubv10010431m.g, Carubv10013252m.g, Carubv10021546m.g,
Carubv10018028m.g, Carubv10012375m.g, Carubv10027818m.g, Carubv10019368m.g, Carubv10003561m.g, Carubv10005961m.g, Carubv10003332m.g, Carubv10007857m.g, Carubv10025400m.g, Carubv10008914m.g, Carubv10006911m.g, Carubv10013258m.g, Carubv10024973m.g, Carubv10015564m.g, Carubv10024122m.g, Carubv10025161m.g, Carubv10022046m.g, Carubv10028030m.g, Carubv10006410m.g, Carubv10011100m.g, Carubv10014243m.g, Carubv10025477m.g, Carubv10017463m.g, Carubv10017430m.g, Carubv10000647m.g,
Carubv10019067m.g, Carubv10026312m.g, Carubv10001641m.g, Carubv10001670m.g, Carubv10023713m.g, Carubv10009678m.g, Carubv10002917m.g, Carubv10025981m.g, Carubv10019211m.g, Carubv10009062m.g, Carubv10011828m.g, Carubv10018874m.g, Carubv10012552m.g, Carubv10006886m.g, Carubv10023970m.g, Carubv10024464m.g, Carubv10015561m.g, Carubv10005788m.g, Carubv10001108m.g, Carubv10010586m.g, Carubv10017704m.g, Carubv10022180m.g, Carubv10000002m.g, Carubv10009443m.g, Carubv10010555m.g,
Carubv10023129m.g, Carubv10018030m.g, Carubv10007755m.g, Carubv10009869m.g, Carubv10026785m.g, Carubv10005606m.g, Carubv10027943m.g, Carubv10007410m.g, Carubv10021438m.g, Carubv10019419m.g, Carubv10018654m.g, Carubv10011206m.g, Carubv10007239m.g, Carubv10018407m.g, Carubv10027374m.g, Carubv10028119m.g, Carubv10006709m.g, Carubv10007176m.g, Carubv10006425m.g, Carubv10025369m.g, Carubv10027997m.g, Carubv10021852m.g, Carubv10024466m.g, Carubv10010685m.g, Carubv10007654m.g,
Carubv10011709m.g, Carubv10028441m.g, Carubv10018180m.g, Carubv10012968m.g, Carubv10002403m.g, Carubv10011620m.g, Carubv10020235m.g, Carubv10024931m.g, Carubv10006287m.g, Carubv10002484m.g, Carubv10003252m.g, Carubv10011579m.g, Carubv10003945m.g, Carubv10018785m.g, Carubv10006302m.g, Carubv10019372m.g, Carubv10004640m.g, Carubv10014805m.g, Carubv10019324m.g, Carubv10009124m.g, Carubv10012544m.g, Carubv10015039m.g, Carubv10025362m.g, Carubv10010212m.g, Carubv10018436m.g,
Carubv10015855m.g, Carubv10021263m.g, Carubv10011691m.g, Carubv10011398m.g, Carubv10015463m.g, Carubv10026729m.g, Carubv10025703m.g, Carubv10023934m.g, Carubv10015629m.g, Carubv10014115m.g, Carubv10013867m.g, Carubv10007855m.g, Carubv10012015m.g, Carubv10022540m.g, Carubv10024922m.g, Carubv10013840m.g, Carubv10009429m.g, Carubv10006342m.g, Carubv10013499m.g, Carubv10007913m.g, Carubv10014259m.g, Carubv10000468m.g, Carubv10006717m.g, Carubv10009515m.g, Carubv10023982m.g,
Carubv10024101m.g, Carubv10016276m.g, Carubv10019578m.g, Carubv10011400m.g, Carubv10001721m.g, Carubv10015606m.g, Carubv10007727m.g, Carubv10021388m.g, Carubv10028604m.g, Carubv10002898m.g, Carubv10000754m.g, Carubv10025626m.g, Carubv10010881m.g, Carubv10012865m.g, Carubv10011318m.g, Carubv10018566m.g, Carubv10013959m.g, Carubv10007297m.g, Carubv10004680m.g, Carubv10012284m.g, Carubv10006396m.g, Carubv10002930m.g, Carubv10018031m.g, Carubv10007495m.g, Carubv10001002m.g,
Carubv10007944m.g, Carubv10020132m.g, Carubv10005839m.g, Carubv10013371m.g, Carubv10020394m.g, Carubv10016163m.g, Carubv10015436m.g, Carubv10024100m.g, Carubv10027364m.g, Carubv10027996m.g, Carubv10002482m.g, Carubv10023093m.g, Carubv10002286m.g, Carubv10025100m.g, Carubv10012378m.g, Carubv10021711m.g, Carubv10001794m.g, Carubv10005225m.g, Carubv10018751m.g, Carubv10021767m.g, Carubv10022013m.g, Carubv10008744m.g, Carubv10007586m.g, Carubv10001894m.g, Carubv10002203m.g,
Carubv10003860m.g, Carubv10009971m.g, Carubv10006667m.g, Carubv10026978m.g, Carubv10025920m.g, Carubv10016242m.g, Carubv10022008m.g, Carubv10010997m.g, Carubv10014490m.g, Carubv10005359m.g, Carubv10021190m.g, Carubv10019547m.g, Carubv10016837m.g, Carubv10003133m.g, Carubv10018870m.g, Carubv10026572m.g, Carubv10007183m.g, Carubv10024551m.g, Carubv10009438m.g, Carubv10005360m.g, Carubv10026242m.g, Carubv10025976m.g, Carubv10003704m.g, Carubv10025743m.g, Carubv10012715m.g,
Carubv10021568m.g, Carubv10020683m.g, Carubv10019459m.g, Carubv10001155m.g, Carubv10002279m.g, Carubv10012101m.g, Carubv10015627m.g, Carubv10027278m.g, Carubv10017861m.g, Carubv10007372m.g, Carubv10008854m.g, Carubv10008439m.g, Carubv10025640m.g, Carubv10003278m.g, Carubv10006487m.g, Carubv10003944m.g, Carubv10028535m.g, Carubv10024775m.g, Carubv10028034m.g, Carubv10028054m.g, Carubv10020861m.g, Carubv10026965m.g, Carubv10022959m.g, Carubv10018385m.g, Carubv10021169m.g,
Carubv10001432m.g, Carubv10012119m.g, Carubv10008236m.g, Carubv10013877m.g, Carubv10024473m.g, Carubv10023005m.g, Carubv10011956m.g, Carubv10017008m.g, Carubv10010331m.g, Carubv10016818m.g, Carubv10000893m.g, Carubv10005725m.g, Carubv10018020m.g, Carubv10004629m.g, Carubv10019968m.g, Carubv10005188m.g, Carubv10024725m.g, Carubv10018681m.g, Carubv10007782m.g, Carubv10003584m.g, Carubv10000350m.g, Carubv10019008m.g, Carubv10022810m.g, Carubv10023871m.g, Carubv10021782m.g,
Carubv10022767m.g, Carubv10028599m.g, Carubv10009323m.g, Carubv10025171m.g, Carubv10003150m.g, Carubv10019861m.g, Carubv10016517m.g, Carubv10010893m.g, Carubv10028280m.g, Carubv10004493m.g, Carubv10001403m.g, Carubv10006984m.g, Carubv10000586m.g, Carubv10021798m.g, Carubv10003803m.g, Carubv10009044m.g, Carubv10011224m.g, Carubv10009006m.g, Carubv10000401m.g, Carubv10013598m.g, Carubv10009851m.g, Carubv10021386m.g, Carubv10007064m.g, Carubv10021580m.g, Carubv10021420m.g,
Carubv10023487m.g, Carubv10008007m.g, Carubv10009920m.g, Carubv10028121m.g, Carubv10015251m.g, Carubv10022630m.g, Carubv10009850m.g, Carubv10012169m.g, Carubv10003566m.g, Carubv10010412m.g, Carubv10002486m.g, Carubv10013823m.g, Carubv10015066m.g, Carubv10021238m.g, Carubv10021355m.g, Carubv10014328m.g
